Polypeptide chain elongation in Entomoplasma ellychniae

Class: Protein biosynthesis. Proteins placed by automatic annotation (unreviewed entries).

Other members. Genes: efp (EELLY_v1c01560, A0A8E2QVJ8)
